Organism: Zhaonella formicivorans K32, genome GCF_004353525.1 (Clostridia); 8 of 12 orthologous groups of one pathway present.

- ribA, GTP cyclohydrolase II (COG0807; EC 3.5.4.25): EYS13_RS13945 (WP_227763931.1, 397 aa)
  GTP + 4 H2O = 2,5-diamino-6-hydroxy-4-(5-phosphoribosylamino)-pyrimidine + formate + 2 phosphate + 3 H(+)
- ArfB, 2-amino-5-formylamino-6-ribosylaminopyrimidin-4-one 5'-monophosphate deformylase (COG1402; EC 3.5.1.102): EYS13_RS08655 (WP_227761823.1, 271 aa), EYS13_RS13890 (WP_227763913.1, 254 aa)
  2-amino-5-formylamino-6-(5-phospho-D-ribosylamino)pyrimidin-4(3H)-one + H2O = 2,5-diamino-6-(1-D-ribosylamino)pyrimidin-4(3H)-one 5'-phosphate + formate + H(+)
- RibD1, Diaminohydroxyphosphoribosylaminopyrimidine deaminase (COG0117; EC 3.5.4.26): EYS13_RS13935 (WP_277998211.1, 365 aa)
  2,5-diamino-6-hydroxy-4-(5-phosphoribosylamino)-pyrimidine + H2O + H(+) = 5-amino-6-(5-phospho-D-ribosylamino)uracil + NH4(+)
- RibD2, 5-amino-6-(5-phosphoribosylamino)uracil reductase (COG1985; EC 1.1.1.193): EYS13_RS13935 (WP_277998211.1, 365 aa)
  5-amino-6-(5-phospho-D-ribitylamino)uracil + NADP(+) = 5-amino-6-(5-phospho-D-ribosylamino)uracil + NADPH + H(+)
- RibB, 3,4-dihydroxy-2-butanone 4-phosphate synthase (COG0108; EC 4.1.99.12): EYS13_RS13945 (WP_227763931.1, 397 aa)
  D-ribulose 5-phosphate = (2S)-2-hydroxy-3-oxobutyl phosphate + formate + H(+)
- RibE, 6,7-dimethyl-8-ribityllumazine synthase (COG0054; EC 2.5.1.78): EYS13_RS13950 (WP_227763933.1, 153 aa)
  (2S)-2-hydroxy-3-oxobutyl phosphate + 5-amino-6-(D-ribitylamino)uracil = 6,7-dimethyl-8-(1-D-ribityl)lumazine + phosphate + 2 H2O + H(+)
- RibC, Riboflavin synthase (COG0307; EC 2.5.1.9): EYS13_RS13940 (WP_227763930.1, 215 aa)
  2 6,7-dimethyl-8-(1-D-ribityl)lumazine + H(+) = 5-amino-6-(D-ribitylamino)uracil + riboflavin
- RibF1, FAD synthase (COG0196; EC 2.7.7.2): EYS13_RS05175 (WP_227766591.1, 318 aa)
  FMN + ATP + H(+) = FAD + diphosphate
Not found in this genome: gch3 (COG2429), RibCA (COG1731), RifK (COG1339), RibL (COG0615)

Pathway or system: Riboflavin/FAD biosynthesis.
